Creb3l3
Organism: Rattus norvegicus (translated from human by orthology)
Identifier: Q5FVM5
Protein name: Cyclic AMP-responsive element-binding protein 3-like protein 3

Regulation collected from pathway and interaction resources:
Gsk3b inhibits Creb3l3 [SIGNOR, Sparser, Wang; PMID 28381424, 27507854]
Signalling regulators without a cited paper, each activates Creb3l3: A6IKR9, A6JJR8, A6JJS2, Camk1, Camk1d, Camk1g, Camk2a, Camk2g, Camk4, Mapk1, Mapk11, Mapk12, Mapk3, Rps6ka4, Rps6ka5 [KEGG-MEDICUS]; Prkaca, Prkacb, Prkx [Wang]
Ppara (Peroxisome proliferator-activated receptor alpha) induces transcription of Creb3l3 [ExTRI, GEREDB, NTNU.Curated; PMID 20006574]
Binding partners, no direction known: A0A0G2K331 [IntAct, SPIKE, Wang; PMID 20102225, 23661758, 16713569]; Atf6 [HPRD, SPIKE; PMID 16469704, 17145710]; Btrc [BioGRID, HINT; PMID 26108621, 27029215, 33961781]; Creb3l1 [HPRD, SPIKE, Wang; PMID 12805554, 16713569]; Creb3l4 [SPIKE, Wang; PMID 16713569]; Usp7 [HPRD, SPIKE; PMID 16713569]